MapMan bin: Protein translocation > nucleus > nucleocytoplasmic transport > nuclear pore complex (NPC) > transmembrane ring > nucleoporin (NDC1)
Species: Zoysia japonica ssp. nagirizaki
Database: MapMan bin assignment (PLAZA 5.0)
Identifier: 23.5.1.1.4.2
Parent bin: Protein translocation > nucleus > nucleocytoplasmic transport > nuclear pore complex (NPC) > transmembrane ring

Genes assigned to this bin (1):
- Zjn_sc00022.1.g05240.1.sm.mkhc
